Vesicle trafficking > post-Golgi trafficking > target membrane fusion > membrane fusion complexes > Qc-type SNARE components > Bs14-group component
Ananas comosus, MapMan bin assignment (PLAZA 5.0)

Identifier: 22.3.5.1.4.4
Parent bin: Vesicle trafficking > post-Golgi trafficking > target membrane fusion > membrane fusion complexes > Qc-type SNARE components

Genes assigned to this bin (2):
- LOC109728907 (bet1-like SNARE 1-1)
- LOC109727331 (bet1-like SNARE 1-1)
